A KEGG organism pathway
Organism: Asticcacaulis sp. ZE23SCel15 (Prokaryotes > Bacteria > Alphaproteobacteria > Asticcacaulis)
Genes are placed on KEGG's reference pathway by orthology. The organism may not use every step.

[Genes]
* Q1W73_07205: peptidylprolyl isomerase [K03767; EC 5.2.1.8]
* Q1W73_07210: peptidylprolyl isomerase [K03767; EC 5.2.1.8]

Name of this pathway: Viral life cycle - HIV-1 - Asticcacaulis sp. ZE23SCel15
KEGG pathway asti03250
Class: Genetic Information Processing > Information processing in viruses
